L-tryptophan biosynthesis in Arenimonas malthae CC-JY-1

Class: Amino-acid biosynthesis. Proteins placed by automatic annotation (unreviewed entries).

Sub-pathway: L-tryptophan from chorismate
Step 1 of 5: anthranilate synthase (EC 4.1.3.27). Genes: trpE (N790_14095, A0A091BJQ0)
  chorismate + L-glutamine = anthranilate + pyruvate + L-glutamate + H(+) [RHEA:21732]
Step 2 of 5: anthranilate phosphoribosyltransferase (EC 2.4.2.18). Genes: trpD (N790_13725, A0A091BK08)
  N-(5-phospho-beta-D-ribosyl)anthranilate + diphosphate = 5-phospho-alpha-D-ribose 1-diphosphate + anthranilate [RHEA:11768]
Step 3 of 5: phosphoribosylanthranilate isomerase (EC 5.3.1.24). Genes: trpF (N790_14810, A0A091BHE1)
  N-(5-phospho-beta-D-ribosyl)anthranilate = 1-(2-carboxyphenylamino)-1-deoxy-D-ribulose 5-phosphate [RHEA:21540]
Step 4 of 5: indole-3-glycerol-phosphate synthase (EC 4.1.1.48). Genes: trpC (N790_13715, A0A091C5C9)
  1-(2-carboxyphenylamino)-1-deoxy-D-ribulose 5-phosphate + H(+) = (1S,2R)-1-C-(indol-3-yl)glycerol 3-phosphate + CO2 + H2O [RHEA:23476]
Step 5 of 5: tryptophan synthase (EC 4.2.1.20). Genes: N790_14795 (A0A091C429)
  (1S,2R)-1-C-(indol-3-yl)glycerol 3-phosphate + L-serine = D-glyceraldehyde 3-phosphate + L-tryptophan + H2O [RHEA:10532]
